Nitrogen metabolism - Snodgrassella alvi
KEGG pathway salv00910
Organism: Snodgrassella alvi (Prokaryotes > Bacteria > Betaproteobacteria > Snodgrassella)
Projected from a reference pathway through KEGG orthologs, so not all of it need apply to this organism.
Only part of this genome's gene assignments is listed here.
Class: Metabolism > Energy metabolism

[Dissimilatory nitrate reduction, nitrate => ammonia (module M00530, partly present)]
(1) Nitrate => Nitrite. Nitrite + Acceptor + H2O <=> Nitrate + Reduced acceptor (R00798, EC 1.7.99.-). Catalysed by nitrate reductase / nitrite oxidoreductase, alpha subunit: SALWKB2_0900; nitrate reductase / nitrite oxidoreductase, beta subunit: SALWKB2_0901; nitrate reductase gamma subunit: SALWKB2_0903. Alternatively: Nitrate + Hydroquinone <=> Nitrite + Quinone + H2O (R09497, EC 1.7.5.1). Catalysed by nitrate reductase / nitrite oxidoreductase, alpha subunit: SALWKB2_0900; nitrate reductase / nitrite oxidoreductase, beta subunit: SALWKB2_0901; nitrate reductase gamma subunit: SALWKB2_0903.
(2) Nitrite => Ammonia. Reaction R00787 or R05712.

[Further reactions]
Ammonia => L-Glutamine. ATP + L-Glutamate + Ammonia <=> ADP + Orthophosphate + L-Glutamine (R00253, EC 6.3.1.2). Catalysed by glutamine synthetase: SALWKB2_0778, SALWKB2_1044.
L-Glutamate <=> Ammonia. L-Glutamate + NADP+ + H2O <=> 2-Oxoglutarate + Ammonia + NADPH + H+ (R00248, EC 1.4.1.13). Catalysed by glutamate synthase (NADPH) large chain: SALWKB2_0412; glutamate synthase (NADPH) small chain: SALWKB2_0413.
L-Glutamine => L-Glutamate. 2 L-Glutamate + NADP+ <=> L-Glutamine + 2-Oxoglutarate + NADPH + H+ (R00114, EC 1.4.1.13). Catalysed by glutamate synthase (NADPH) large chain: SALWKB2_0412; glutamate synthase (NADPH) small chain: SALWKB2_0413.
CO2 => HCO3-. HCO3- + H+ <=> CO2 + H2O (R10092, EC 4.2.1.1). Catalysed by carbonic anhydrase: SALWKB2_2139; carbonic anhydrase: SALWKB2_0165.
2-Nitropropane => Nitrite. Ethylnitronate + Oxygen + Reduced FMN <=> Acetaldehyde + Nitrite + FMN + H2O (R00025, EC 1.13.12.16). Catalysed by nitronate monooxygenase: SALWKB2_1344.

[Other genes on the map]
SALWKB2_0898: Nitrate\/nitrite transporter [K02575]
SALWKB2_0899: Nitrate\/nitrite transporter [K02575]
